Anther and pollen development

Organism: Solanum lycopersicum
Source: Plant Reactome R-SLY-8986768; GO: anther development (GO:0048653)

Inferred computationally, by protein orthology, from the curated rice pathway; names of forms and residue numbers follow that pathway's proteins.

Parent pathway: Reproductive structure development

Steps (the source gives no order):

Step 1: Localization of CP1
Outputs: Homologues of CP1
Location: extracellular region
Where:
  Homologues of CP1 = any of LOC101246709, CYP1

Step 2: Localization of DEX1
Outputs: Homologues of DEX1
Location: endoplasmic reticulum membrane
Where:
  Homologues of DEX1 = any of LOC101244539, LOC101254824

Step 3: Localization of DPW
Outputs: LOC101262598
Location: plastid

Participating genes (5): CYP1, LOC101244539, LOC101246709, LOC101254824, LOC101262598